GMP biosynthesis in Paenibacillus amylolyticus

Class: Purine metabolism. Proteins placed by automatic annotation (unreviewed entries).

Sub-pathway: GMP from XMP (L-Gln route)
Step 1 of 1: GMP synthase (glutamine-hydrolyzing) (EC 6.3.5.2). Genes: guaA (EC604_25635, A0A5M9X0T5)
  XMP + L-glutamine + ATP + H2O = GMP + L-glutamate + AMP + diphosphate + 2 H(+) [RHEA:11680]
